# Tyrosine metabolism - Rubrobacter radiotolerans
KEGG pathway rrd00350
Organism: Rubrobacter radiotolerans (Prokaryotes > Bacteria > Actinomycetota > Rubrobacter)
Genes are placed on KEGG's reference pathway by orthology. The organism may not use every step.
Class: Metabolism > Amino acid metabolism

[Reactions]
- L-Tyrosine <=> 3-(4-Hydroxyphenyl)pyruvate. L-Tyrosine + 2-Oxoglutarate <=> 3-(4-Hydroxyphenyl)pyruvate + L-Glutamate (R00734, EC 2.6.1.9). Catalysed by histidinol-phosphate aminotransferase: RradSPS_0828, RradSPS_2159.
- 3,4-Dihydroxyphenylacetaldehyde => 3,4-Dihydroxyphenylacetate. 3,4-Dihydroxyphenylacetaldehyde + NAD+ + H2O <=> 3,4-Dihydroxyphenylacetate + NADH + H+ (R03300, EC 1.2.1.39). Catalysed by phenylacetaldehyde dehydrogenase: RradSPS_1677.
- Tyramine => 4-Hydroxyphenylacetaldehyde. Tyramine + H2O + Oxygen <=> 4-Hydroxyphenylacetaldehyde + Ammonia + Hydrogen peroxide (R02382, EC 1.4.3.21). Catalysed by primary-amine oxidase: RradSPS_0331, RradSPS_3071.
- 4-Hydroxyphenylacetaldehyde <=> 4-Hydroxyphenylacetate. 4-Hydroxyphenylacetaldehyde + NAD+ + H2O <=> 4-Hydroxyphenylacetate + NADH + H+ (R02695, EC 1.2.1.39). Catalysed by phenylacetaldehyde dehydrogenase: RradSPS_1677.
- 4-Hydroxyphenylacetaldehyde => 4-Hydroxyphenylethanol. 4-Hydroxyphenylethanol + NAD+ <=> 4-Hydroxyphenylacetaldehyde + NADH + H+ (R04304, EC 1.1.1.90). Catalysed by aryl-alcohol dehydrogenase: RradSPS_2979.
- Succinate semialdehyde => Succinate. Succinate semialdehyde + NAD+ + H2O <=> Succinate + NADH + H+ (R00713, EC 1.2.1.16). Catalysed by succinate-semialdehyde dehydrogenase / glutarate-semialdehyde dehydrogenase: RradSPS_1663, RradSPS_2374, RradSPS_2732, RradSPS_3101.
- Succinate semialdehyde => Succinate. Succinate semialdehyde + NADP+ + H2O <=> Succinate + NADPH + H+ (R00714, EC 1.2.1.16, 1.2.1.79). Catalysed by succinate-semialdehyde dehydrogenase / glutarate-semialdehyde dehydrogenase: RradSPS_1663, RradSPS_2374, RradSPS_2732, RradSPS_3101.
- Dopamine => 3,4-Dihydroxyphenylacetaldehyde. Dopamine + H2O + Oxygen <=> 3,4-Dihydroxyphenylacetaldehyde + Ammonia + Hydrogen peroxide (R04300, EC 1.4.3.21). Catalysed by primary-amine oxidase: RradSPS_0331, RradSPS_3071.
- 3,4-Dihydroxyphenylethyleneglycol <=> 3,4-Dihydroxymandelaldehyde. 3,4-Dihydroxyphenylethyleneglycol + NAD+ <=> 3,4-Dihydroxymandelaldehyde + NADH + H+ (R04880, EC 1.1.1.1). Catalysed by S-(hydroxymethyl)glutathione dehydrogenase / alcohol dehydrogenase: RradSPS_1982; alcohol dehydrogenase, propanol-preferring: RradSPS_2495, RradSPS_3060.
